EMBL GEMs Croceicoccus marinus E4A9: Amino Acid Metabolism
Organism: Croceicoccus marinus E4A9
4 reactions and 5 genes.
The model file names no subsystems; reactions are grouped by the subsystem or pathway that their identifiers have in BiGG, VMH, KEGG or MetaCyc, so a group may be only a fragment of its pathway.

1. L-alanine dehydrogenase, EC 1.4.1.1
   L-Alanine + H2O + NAD+ -> H+ + NADH + Ammonium + Pyruvate  (cytosol)
   Genes: WP_066842319.1

2. Carboxyspermidine dehydrogenase, EC 1.5.1.43
   L-Aspartate 4-semialdehyde + H+ + NADPH + Putrescine -> H2O + NADP+ + Carboxyspermidine  (cytosol)
   Genes: WP_066842586.1

3. Carboxynorspermidine decarboxylase, EC 4.1.1.96
   H+ + Carboxyspermidine -> CO2 + Spermidine  (cytosol)
   Genes: WP_066842590.1

4. Ornithine transacetylase, EC 2.3.1.35
   N2-Acetyl-L-ornithine + L-Glutamate <-> N-Acetyl-L-glutamate + Ornithine  (cytosol)
   Genes: WP_066842835.1 or WP_066847142.1